# External stimuli response > light > red/far red light > transcriptional regulator (FRS)

Organism: Brassica rapa
Source: MapMan bin assignment (PLAZA 5.0)

Genes assigned to this bin (3):
- BraA01t03418Z
- BraA05t20600Z
- BraA05t21541Z

Identifier: 26.1.1.6
Parent bin: External stimuli response > light > red/far red light
